A KEGG organism pathway
Organism: Dasypus novemcinctus (nine-banded armadillo) (Eukaryotes > Animals > Mammals > other Eutheria)
Projected from a reference pathway through KEGG orthologs, so not all of it need apply to this organism.

## Reaction sequence 1
1) D-Glucose 1-phosphate => UDP-glucose. UTP + D-Glucose 1-phosphate <=> Diphosphate + UDP-glucose (R00289, EC 2.7.7.9). Catalysed by UTP--glucose-1-phosphate uridylyltransferase: UGP2 (101414547).
2) UDP-glucose => UDP-glucuronate. UDP-glucose + H2O + 2 NAD+ <=> UDP-glucuronate + 2 NADH + 2 H+ (R00286, EC 1.1.1.22). Catalysed by UDPglucose 6-dehydrogenase: UGDH (101444555).
3) UDP-glucuronate <=> beta-D-Glucuronoside. UDP-glucuronate + ROH <=> UDP + beta-D-Glucuronoside (R01383, EC 2.4.1.17). Catalysed by glucuronosyltransferase: 101429198, 101429936, 101430379, 101436400, 101437136, 101439015, 101440732.
4) beta-D-Glucuronoside => D-Glucuronate. H2O + beta-D-Glucuronoside <=> D-Glucuronate + Alcohol (R01478, EC 3.2.1.31). Catalysed by beta-glucuronidase: GUSB (101442444); klotho: KL (101434074).
5) D-Glucuronate <=> L-Gulonate. L-Gulonate + NADP+ <=> D-Glucuronate + NADPH + H+ (R01481, EC 1.1.1.2). Catalysed by alcohol dehydrogenase (NADP+): AKR1A1 (101438475).
6) L-Gulonate <=> L-Gulono-1,4-lactone. L-Gulono-1,4-lactone + H2O <=> L-Gulonate (R02933, EC 3.1.1.17). Catalysed by gluconolactonase: RGN (101445570).
7) L-Gulono-1,4-lactone => Ascorbate. L-Gulono-1,4-lactone + Oxygen <=> L-xylo-Hexulonolactone + Hydrogen peroxide (R03184, EC 1.1.3.8). Catalysed by L-gulonolactone oxidase: 101447362. Then: Ascorbate <=> L-xylo-Hexulonolactone (R00647). Non-enzymatic. Alternatively: L-Gulono-1,4-lactone + Oxygen <=> Ascorbate + Hydrogen peroxide (R10053, EC 1.1.3.8). Catalysed by L-gulonolactone oxidase: 101447362.

## Further reactions
  myo-Inositol => D-Glucuronate. myo-Inositol + Oxygen <=> D-Glucuronate + H2O (R01184, EC 1.13.99.1). Catalysed by inositol oxygenase: MIOX (101441896), 101444110.
  L-Galactose => L-Galactono-1,4-lactone. L-Galactose + NAD+ <=> L-Galactono-1,4-lactone + NADH + H+ (R07675, EC 1.1.1.122). Catalysed by D-threo-aldose 1-dehydrogenase: HSD17B14 (101434059).
  UDP-glucuronate => D-Glucuronate. UDP-glucuronate + H2O <=> UDP + D-Glucuronate (R08615, EC 2.4.1.17). Catalysed by glucuronosyltransferase: 101429198, 101429936, 101430379, 101436400, 101437136, 101439015, 101440732.
  D-Glucuronolactone <=> D-Glucarate. D-Glucuronolactone + NAD+ + 2 H2O <=> D-Glucarate + NADH + H+ (R02957, EC 1.2.1.3). Catalysed by aldehyde dehydrogenase (NAD+): ALDH3A2 (101423624), ALDH1B1 (101436138), ALDH2 (101443870); aldehyde dehydrogenase family 9 member A1: ALDH9A1 (101425023); aldehyde dehydrogenase family 7 member A1: ALDH7A1 (101415015).
  2,5-Dioxopentanoate <=> 2-Oxoglutarate. 2,5-Dioxopentanoate + NADP+ + H2O <=> 2-Oxoglutarate + NADPH + H+ (R00264, EC 1.2.1.3). Catalysed by aldehyde dehydrogenase (NAD+): ALDH3A2, ALDH1B1, ALDH2.

## Compounds on the reference map, across all species
Pyruvate; 2-Oxoglutarate; UDP-glucose; Ascorbate; GDP-mannose; myo-Inositol; UDP-glucuronate; D-Glucuronate; D-Arabinose; D-Xylulose 5-phosphate; L-Arabinose; D-Galacturonate; 2,5-Dioxopentanoate; L-Arabinonate; D-Tagaturonate; UDP-D-galacturonate; 3-Dehydro-L-gulonate; D-Arabinono-1,4-lactone; 5-Dehydro-4-deoxy-D-glucarate; 2-Dehydro-3-deoxy-L-arabinonate; L-Gulonate; D-Glucarate; D-Arabinonate; D-Galactarate; L-Gulono-1,4-lactone; Monodehydroascorbate; L-Ribulose 5-phosphate; L-Arabinono-1,4-lactone; L-Galactono-1,4-lactone; 2-Hydroxy-3-oxopropanoate; Threonate; L-Galactose; GDP-L-galactose; D-Glucuronolactone; beta-D-Glucuronoside; 3-Dehydro-L-threonate; L-xylo-Hexulonolactone; L-Xylulose 5-phosphate; 2-Dehydro-3-deoxy-D-xylonate; 2-Dehydro-3-deoxy-D-glucarate; 1-Phospho-alpha-D-galacturonate; (4R,5S)-4,5,6-Trihydroxy-2,3-dioxohexanoate; D-Glucuronate 1-phosphate; L-Xylonate; L-Lyxonate; Dehydroascorbate; Dehydro-D-arabinono-1,4-lactone; 3-Dehydro-L-gulonate 6-phosphate; L-Gulose; L-Gulose 1-phosphate; GDP-L-gulose; beta-L-Galactose 1-phosphate; L-Galactonate; L-Ascorbate 6-phosphate; D-Galactaro-1,5-lactone; D-Galactaro-1,4-lactone; L-Galactono-1,5-lactone

Name of this pathway: Ascorbate and aldarate metabolism - Dasypus novemcinctus (nine-banded armadillo)
KEGG pathway dnm00053
Class: Metabolism > Carbohydrate metabolism

## Modules complete in this genome
  Ascorbate biosynthesis, animals, glucose-1P => ascorbate (M00129)

## Related pathways
  Citrate cycle (TCA cycle); Pentose and glucuronate interconversions; Fructose and mannose metabolism; Amino sugar and nucleotide sugar metabolism; Glyoxylate and dicarboxylate metabolism
